MapMan bin: Cell division > DNA replication > initiation > GINS DNA replication fork maintenance complex > component PSF3
Species: Manihot esculenta
Database: MapMan bin assignment (MapMan store resource 540)
Identifier: 13.1.2.5.3
Parent bin: Cell division > DNA replication > initiation > GINS DNA replication fork maintenance complex

Genes assigned to this bin (1):
- LOC110613173 (DNA replication complex GINS protein PSF3)
